Organism: Craterilacuibacter sinensis. Proteins placed by automatic annotation (unreviewed entries).

Sub-pathway: D-alanine from L-alanine
Step 1 of 1: alanine racemase (EC 5.1.1.1). Genes: alr (GQF02_07675, A0A845BNU2), alr (GQF02_11315, A0A845BTS4)
  L-alanine = D-alanine [RHEA:20249]

Pathway: D-alanine biosynthesis (amino-acid biosynthesis) in Craterilacuibacter sinensis.
